Organism: Caenorhabditis elegans

Inferred computationally, by protein orthology, from the curated human pathway; names of forms and residue numbers follow that pathway's proteins.

Steps, following the curated links (steps without a link are placed after those that make their inputs):

1. SPAM1 randomly cleaves HA
Equation: HA [extracellular region] → HA [extracellular region] + (HA)50 [plasma membrane]
Catalysed by: chhy-1 [plasma membrane], hyalurononglucosaminidase activity (EC 3.2.1.35)
Evidence (PubMed): 11731269, 8282124

2. HYAL1 hydrolyses (HA)50
Equation: 25 H2O + (HA)50 → 25 (HA)2
Compartment: lysosomal lumen
Catalysed by: chhy-1, hyalurononglucosaminidase activity (EC 3.2.1.35)
Evidence (PubMed): 16104017
Next: step 3

3. GUSB tetramer hydrolyses (HA)2
Equation: H2O + (HA)2 → GlcNAc-GlcA-GlcNAc + GlcA
Compartment: lysosomal lumen
Catalysed by: GUSB tetramer, beta-glucuronidase activity (EC 3.2.1.31)
Where:
  GlcA = D-glucuronic acid
  GUSB tetramer = complex of 4 GUSB (Y105E8B.9)
Evidence (PubMed): 3468507, 11568288
Next: step 7, step 5, step 4

4. HEXB cleaves the terminal GlcNAc from small HA fragments
Equation: H2O + GlcNAc-GlcA-GlcNAc → GlcNAc + GlcA-β1,3-GlcNAc
Compartment: lysosomal lumen
Catalysed by: bHEXB, beta-N-acetylhexosaminidase activity (EC 3.2.1.52)
Where:
  GlcNAc = aldehydo-N-acetyl-D-glucosamine
  GlcA-β1,3-GlcNAc = beta-D-GlcpA-(1->3)-D-GlcpNAc
  bHEXB = complex of 2 HEXB dimer
  HEXB dimer = complex of 2 Mature HEXB
  Mature HEXB = complex of hex-1 {L-cystine (cross-link) at 137, L-cystine (cross-link) at 309}, hex-1 {L-cystine (cross-link) at 93}, hex-1 {L-cystine (cross-link) at 360}
Evidence (PubMed): 2971395
Next: step 6

5. HEXA cleaves the terminal GlcNAc from small HA fragments
Equation: H2O + GlcNAc-GlcA-GlcNAc → GlcNAc + GlcA-β1,3-GlcNAc
Compartment: lysosomal lumen
Catalysed by: bHEXA, beta-N-acetylhexosaminidase activity (EC 3.2.1.52)
Where:
  bHEXA = complex of HEXA dimer, HEXB dimer
  HEXA dimer = complex of 2 Mature HEXA
  Mature HEXA = complex of hex-1 {L-cystine (cross-link) at 58}, hex-1 {L-cystine (cross-link) at 104}
Evidence (PubMed): 2971395
Next: step 6

6. GUSB tetramer hydrolyzes GlcA-β1,3-GlcNAc
Equation: H2O + GlcA-β1,3-GlcNAc → GlcNAc + GlcA
Compartment: lysosomal lumen
Catalysed by: GUSB tetramer, beta-glucuronidase activity (EC 3.2.1.31)
Evidence (PubMed): 3468507, 11568288
Next: step 7

7. SLC17A5 exports GlcA from the lysosome to the cytosol
Equation: H+ [lysosomal lumen] + GlcA [lysosomal lumen] → H+ [cytosol] + GlcA [cytosol]
Catalysed by: SLC17A5 (slc-17.2) [lysosomal membrane], glucuronate transmembrane transporter activity
Evidence (PubMed): 15503855, 14514708, 15510212

Genes (4): Y105E8B.9, chhy-1, hex-1, slc-17.2

These steps make up the pathway: Hyaluronan degradation
Reactome R-CEL-2160916; GO: hyaluronan catabolic process (GO:0030214)

Part of: Hyaluronan metabolism

Evidence (PubMed): 9839614, 37953485, 22216413, 14514708